# Butanoate metabolism - Pseudomonas alloputida
KEGG pathway pald00650
Organism: Pseudomonas alloputida (Prokaryotes > Bacteria > other Gammaproteobacteria > Pseudomonas)
Projected from a reference pathway through KEGG orthologs, so not all of it need apply to this organism.
Class: Metabolism > Carbohydrate metabolism

[GABA (gamma-Aminobutyrate) shunt (module M00027, partly present)]
(1) L-Glutamate => 4-Aminobutanoate. Reaction R00261. No gene is listed for this step.
(2) 4-Aminobutanoate <=> Succinate semialdehyde. 4-Aminobutanoate + 2-Oxoglutarate <=> Succinate semialdehyde + L-Glutamate (R01648, EC 2.6.1.19). Catalysed by 5-aminovalerate/4-aminobutyrate aminotransferase: gabT (LU682_000920). Alternatively: 4-Aminobutanoate + Pyruvate <=> Succinate semialdehyde + L-Alanine (R10178, EC 2.6.1.96). Catalysed by 4-aminobutyrate---pyruvate transaminase: LU682_016635.
(3) Succinate semialdehyde => Succinate. Succinate semialdehyde + NAD+ + H2O <=> Succinate + NADH + H+ (R00713, EC 1.2.1.16, 1.2.1.24). Catalysed by succinate-semialdehyde dehydrogenase / glutarate-semialdehyde dehydrogenase: gabD (LU682_000915); succinate-semialdehyde dehydrogenase: LU682_014775. Alternatively: Succinate semialdehyde + NADP+ + H2O <=> Succinate + NADPH + H+ (R00714, EC 1.2.1.16, 1.2.1.79). Catalysed by succinate-semialdehyde dehydrogenase / glutarate-semialdehyde dehydrogenase: gabD; succinate-semialdehyde dehydrogenase: LU682_014775.

[Ketone body biosynthesis, acetyl-CoA => acetoacetate/3-hydroxybutyrate/acetone (module M00088, partly present)]
(1) Acetyl-CoA <=> Acetoacetyl-CoA. 2 Acetyl-CoA <=> CoA + Acetoacetyl-CoA (R00238, EC 2.3.1.16, 2.3.1.9). Catalysed by acetyl-CoA C-acetyltransferase: LU682_025270, LU682_003085, LU682_011415, LU682_013240, LU682_019865, LU682_020745.
(2) Acetoacetyl-CoA + Acetyl-CoA => (S)-3-Hydroxy-3-methylglutaryl-CoA. Reaction R01978. No gene is listed for this step.
(3) (S)-3-Hydroxy-3-methylglutaryl-CoA => Acetoacetate + Acetyl-CoA. (S)-3-Hydroxy-3-methylglutaryl-CoA <=> Acetyl-CoA + Acetoacetate (R01360, EC 4.1.3.4). Catalysed by hydroxymethylglutaryl-CoA lyase: LU682_012315, LU682_013045.
(4) Acetoacetate <=> (R)-3-Hydroxybutanoate. (R)-3-Hydroxybutanoate + NAD+ <=> Acetoacetate + NADH + H+ (R01361, EC 1.1.1.30). Catalysed by 3-hydroxybutyrate dehydrogenase: hbdH (LU682_015290).
(5) From the product of step 3: Acetoacetate => Acetone. Reaction R01366. No gene is listed for this step.

[Further reactions]
  Acetoacetate <=> Acetoacetyl-CoA. Succinyl-CoA + Acetoacetate <=> Succinate + Acetoacetyl-CoA (R00410, EC 2.8.3.5). Catalysed by 3-oxoacid CoA-transferase subunit A: LU682_014930; 3-oxoacid CoA-transferase subunit B: LU682_014925.
  Succinate <=> Fumarate. Quinone + Succinate <=> Hydroquinone + Fumarate (R02164, EC 1.3.5.1). Catalysed by succinate dehydrogenase flavoprotein subunit: sdhA (LU682_009155); succinate dehydrogenase iron-sulfur subunit: LU682_009160; succinate dehydrogenase cytochrome b subunit: sdhC (LU682_009145); succinate dehydrogenase membrane anchor subunit: sdhD (LU682_009150).
  Pyruvate => (S)-2-Acetolactate. (S)-2-Acetolactate + CO2 <=> 2 Pyruvate (R00226, EC 2.2.1.6). Catalysed by acetolactate synthase I/II/III large subunit: LU682_024410, LU682_025520, LU682_006095, LU682_013190; acetolactate synthase I/III small subunit: ilvN (LU682_025515).
  (R)-Acetoin <=> (R,R)-Butane-2,3-diol. (R,R)-Butane-2,3-diol + NAD+ <=> (R)-Acetoin + NADH + H+ (R02946, EC 1.1.1.4). Catalysed by (R,R)-butanediol dehydrogenase / meso-butanediol dehydrogenase / diacetyl reductase: LU682_002935.
  Diacetyl => (R)-Acetoin. (R)-Acetoin + NAD+ <=> Diacetyl + NADH + H+ (R02855, EC 1.1.1.303). Catalysed by (R,R)-butanediol dehydrogenase / meso-butanediol dehydrogenase / diacetyl reductase: LU682_002935.
  Butanoyl-CoA => Crotonoyl-CoA. Butanoyl-CoA + FAD <=> FADH2 + Crotonoyl-CoA (R01175, EC 1.3.8.1). Catalysed by butyryl-CoA dehydrogenase: LU682_019860.
  Crotonoyl-CoA => Butanoyl-CoA. Butanoyl-CoA + NAD+ <=> Crotonoyl-CoA + NADH + H+ (R01171, EC 1.3.1.44). Catalysed by enoyl-[acyl-carrier protein] reductase / trans-2-enoyl-CoA reductase (NAD+): LU682_025265.
  Crotonoyl-CoA <=> (S)-3-Hydroxybutanoyl-CoA. (S)-3-Hydroxybutanoyl-CoA <=> Crotonoyl-CoA + H2O (R03026, EC 4.2.1.17). Catalysed by enoyl-CoA hydratase: paaF (LU682_014065), LU682_019855; 3-hydroxyacyl-CoA dehydrogenase / enoyl-CoA hydratase / 3-hydroxybutyryl-CoA epimerase / enoyl-CoA isomerase: fadB (LU682_020270).
  (S)-3-Hydroxybutanoyl-CoA <=> Acetoacetyl-CoA. (S)-3-Hydroxybutanoyl-CoA + NAD+ <=> Acetoacetyl-CoA + NADH + H+ (R01975, EC 1.1.1.35). Catalysed by 3-hydroxyacyl-CoA dehydrogenase / enoyl-CoA hydratase / 3-hydroxybutyryl-CoA epimerase / enoyl-CoA isomerase: fadB.
  (S)-3-Hydroxybutanoyl-CoA <=> Acetoacetyl-CoA. (S)-3-Hydroxybutanoyl-CoA + NADP+ <=> Acetoacetyl-CoA + NADPH + H+ (R01976, EC 1.1.1.157). Catalysed by 3-hydroxybutyryl-CoA dehydrogenase: LU682_011410, paaH (LU682_014075).
  (S)-3-Hydroxybutanoyl-CoA <=> (R)-3-Hydroxybutanoyl-CoA (R03276, EC 5.1.2.3). Catalysed by 3-hydroxyacyl-CoA dehydrogenase / enoyl-CoA hydratase / 3-hydroxybutyryl-CoA epimerase / enoyl-CoA isomerase: fadB.
  (R)-3-Hydroxybutanoyl-CoA <=> Poly-beta-hydroxybutyrate. n (R)-3-Hydroxybutanoyl-CoA <=> Poly-beta-hydroxybutyrate + n CoA (R04254, EC 2.3.1.304). Catalysed by poly[(R)-3-hydroxyalkanoate] polymerase subunit PhaC: phaC (LU682_027240), phaC (LU682_027250).
  4-Hydroxybutanoic acid <=> Succinate semialdehyde. 4-Hydroxybutanoic acid + NAD+ <=> Succinate semialdehyde + NADH + H+ (R01644, EC 1.1.1.61). Catalysed by 4-hydroxybutyrate dehydrogenase: LU682_017385.
  Maleic acid <=> Fumarate (R01087, EC 5.2.1.1). Catalysed by maleate isomerase: LU682_010755.
  Succinyl-CoA <=> Succinate. Succinyl-CoA + Acetate <=> Acetyl-CoA + Succinate (R10343, EC 2.8.3.18). Catalysed by succinyl-CoA:acetate CoA-transferase: LU682_000560.
  meso-2,3-Butanediol <=> (S)-Acetoin. meso-2,3-Butanediol + NAD+ <=> (S)-Acetoin + NADH + H+ (R10504, EC 1.1.1.-). Catalysed by (R,R)-butanediol dehydrogenase / meso-butanediol dehydrogenase / diacetyl reductase: LU682_002935.
